A KEGG organism pathway
Organism: Fluviispira sanaruensis (Prokaryotes > Bacteria > Bdellovibrionota > Fluviispira)
Genes are placed on KEGG's reference pathway by orthology. The organism may not use every step.

## Reaction sequence 1 (genes listed for only part of it)
1. Acetyl-CoA => Pyruvate. Reaction R01196 or R10866. No gene is listed for this step.
2. Pyruvate => Phosphoenolpyruvate. ATP + Pyruvate + Orthophosphate <=> AMP + Phosphoenolpyruvate + Diphosphate (R00206, EC 2.7.9.1). Catalysed by pyruvate, orthophosphate dikinase: JCM31447_317900.
3. Phosphoenolpyruvate => Oxaloacetate. Reaction R00345. No gene is listed for this step.
4. Oxaloacetate => (S)-Malate. (S)-Malate + NAD+ <=> Oxaloacetate + NADH + H+ (R00342, EC 1.1.1.37). Catalysed by malate dehydrogenase: JCM31447_10670.
5. (S)-Malate <=> Fumarate. (S)-Malate <=> Fumarate + H2O (R01082, EC 4.2.1.2). Catalysed by fumarate hydratase, class II: fumC (JCM31447_25620).
6. Fumarate <=> Succinate. Quinone + Succinate <=> Hydroquinone + Fumarate (R02164, EC 1.3.5.1). Catalysed by succinate dehydrogenase flavoprotein subunit: sdhA (JCM31447_22360), JCM31447_26990; succinate dehydrogenase iron-sulfur subunit: JCM31447_26980; succinate dehydrogenase cytochrome b subunit: JCM31447_27000.
7. Succinate => Succinyl-CoA. ATP + Succinate + CoA <=> ADP + Orthophosphate + Succinyl-CoA (R00405, EC 6.2.1.5). Catalysed by succinyl-CoA synthetase alpha subunit: JCM31447_29900; succinyl-CoA synthetase beta subunit: JCM31447_29890.
8. Succinyl-CoA => 2-Oxoglutarate. Reaction R01197. No gene is listed for this step.
9. 2-Oxoglutarate => Isocitrate. Isocitrate + NADP+ <=> 2-Oxoglutarate + CO2 + NADPH + H+ (R00267, EC 1.1.1.42). Catalysed by isocitrate dehydrogenase: JCM31447_01030.
10. Isocitrate => cis-Aconitate. Isocitrate <=> cis-Aconitate + H2O (R01900, EC 4.2.1.3). Catalysed by aconitate hydratase A / 2-methylisocitrate dehydratase: JCM31447_02110.
11. cis-Aconitate => Citrate. Citrate <=> cis-Aconitate + H2O (R01325, EC 4.2.1.3). Catalysed by aconitate hydratase A / 2-methylisocitrate dehydratase: JCM31447_02110.
12. Citrate => (3S)-Citryl-CoA. Reaction R01322. No gene is listed for this step.
13. (3S)-Citryl-CoA => Oxaloacetate + Acetyl-CoA. Reaction R00354. No gene is listed for this step.

## Further reactions
* Acetyl-CoA => Malonyl-CoA. ATP + Acetyl-CoA + HCO3- <=> ADP + Orthophosphate + Malonyl-CoA (R00742, EC 6.4.1.2). Catalysed by acetyl-CoA carboxylase, biotin carboxylase subunit: JCM31447_16080, JCM31447_27550; acetyl-CoA carboxylase carboxyl transferase subunit alpha: JCM31447_00160; acetyl-CoA carboxylase carboxyl transferase subunit beta: JCM31447_311000; acetyl-CoA carboxylase biotin carboxyl carrier protein: JCM31447_16090.
* (S)-Methylmalonyl-CoA => (R)-Methylmalonyl-CoA. (R)-Methylmalonyl-CoA <=> (S)-Methylmalonyl-CoA (R02765, EC 5.1.99.1). Catalysed by methylmalonyl-CoA/ethylmalonyl-CoA epimerase: JCM31447_27580.
* (R)-Methylmalonyl-CoA <=> Succinyl-CoA (R00833, EC 5.4.99.2). Catalysed by methylmalonyl-CoA mutase, N-terminal domain: JCM31447_29360; methylmalonyl-CoA mutase, C-terminal domain: JCM31447_27530.
* Acetoacetyl-CoA => Acetyl-CoA. 2 Acetyl-CoA <=> CoA + Acetoacetyl-CoA (R00238, EC 2.3.1.9). Catalysed by acetyl-CoA C-acetyltransferase: JCM31447_13280.
* 10-Formyltetrahydrofolate => 5,10-Methenyltetrahydrofolate. 5,10-Methenyltetrahydrofolate + H2O <=> 10-Formyltetrahydrofolate + H+ (R01655, EC 3.5.4.9). Catalysed by methylenetetrahydrofolate dehydrogenase (NADP+) / methenyltetrahydrofolate cyclohydrolase: JCM31447_320800.
* 5,10-Methenyltetrahydrofolate => 5,10-Methylenetetrahydrofolate. 5,10-Methylenetetrahydrofolate + NADP+ <=> 5,10-Methenyltetrahydrofolate + NADPH (R01220, EC 1.5.1.5). Catalysed by methylenetetrahydrofolate dehydrogenase (NADP+) / methenyltetrahydrofolate cyclohydrolase: JCM31447_320800.
* Acetyl phosphate <=> Acetate. ATP + Acetate <=> ADP + Acetyl phosphate (R00315, EC 2.7.2.1). Catalysed by acetate kinase: JCM31447_23920.
* Acetate => Acetyl-CoA. ATP + Acetate + CoA <=> AMP + Diphosphate + Acetyl-CoA (R00235, EC 6.2.1.1). Catalysed by acetyl-CoA synthetase: acs (JCM31447_05040).

Name of this pathway: Carbon fixation pathways in prokaryotes - Fluviispira sanaruensis
KEGG pathway sbf00720
Class: Metabolism > Energy metabolism

Carbon fixation is an important pathway for autotrophs living in various environments. Plants and cyanobacteria fix CO2 as organic compounds using solar energy mainly by the reductive pentose phosphate cycle (also called Calvin cycle, Calvin-Benson cycle, or Calvin-Benson-Bassham cycle). There are, at least, five additional carbon fixation pathways known to exist in autotrophic bacteria and archaea, which differ in reducing compounds, energy source, and oxygen sensitivity of enzymes. (i) The reductive citric acid cycle (Arnon-Buchanan cycle) is found in microaerophiles and anaerobes, such as green sulfur bacteria. In one complete turn of this cycle, four molecules of CO2 are fixed by the enzymes that are sensitive to oxygen, resulting in the production of one molecule of oxaloacetate, which is itself an intermediate of the cycle. (ii) The reductive acetyl-CoA pathway (Wood-Ljungdahl pathway) is found in strictly anaerobic bacteria and archaea (Proteobacteria, Planctomycetes, Spirochaetes, and Euryarchaeota), some of which are methane-forming. A bifunctional enzyme, carbon monoxide dehydrogenase/acetyl-CoA synthase, catalyzes the reactions from CO2 to CO and from CO2 to a methyl group, and then to generate acetyl-CoA. (iii) The 3-hydroxypropionate bicycle is found in some green non-sulphur bacteria of the family Chloroflexaceae. In one complete turn of this bicycle, three molecules of bicarbonate are converted into one molecule of pyruvate. In addition, this bicycle provides the secondary benefit of useful intermediates for biosynthesis: acetyl-CoA, glyoxylate, and succinyl-CoA. (iv) The hydroxypropionate-hydroxybutyrate cycle is found in aerobic Crenarchaeota, Acidianus, Metallosphaera, and Sulfolobales. Some of the intermediates and the carboxylation reactions are the same as in the 3-hydroxypropionate bicycle. One complete turn of this cycle generates two molecules of acetyl-CoA, one of which is reutilized in the the cycle and the other is removed for cell material biosynthesis. (v) The dicarboxylate-hydroxybutyrate cycle was named after its intermediates: succinate (a kind of dicarboxylate) and hydroxybutyrate. This cycle has been found only in Ignicoccus hospitals, a strictly anaerobic hyperthermophilic archaea. Recent genome study suggests that this cycle may exist in Desulfurococcales (to which Ignicoccus belongs) and Thermoproteales (a taxon close to the origin of archaea). The first half of the cycle, from acetyl-CoA to succinate-CoA, corresponds to the reductive citric acid cycle and the latter half of the cycle, from succinate-CoA to two molecules of acetyl-CoA, corresponds to the hydroxypropionate-hydroxybutyrate cycle.
